A KEGG organism pathway
Organism: Allostella humosa (Prokaryotes > Bacteria > Alphaproteobacteria > Allostella)
Genes are placed on KEGG's reference pathway by orthology. The organism may not use every step.

[Reaction sequence 1 (genes listed for only part of it)]
1) Malonyl-[acyl-carrier protein] => Malonyl-[acp] methyl ester. Reaction R09543. No gene is listed for this step.
2) Malonyl-[acp] methyl ester => 3-Ketoglutaryl-[acp] methyl ester. Malonyl-[acp] methyl ester + Malonyl-[acyl-carrier protein] <=> 3-Ketoglutaryl-[acp] methyl ester + CO2 + Acyl-carrier protein (R10115, EC 2.3.1.179). Catalysed by 3-oxoacyl-[acyl-carrier-protein] synthase II: fabF (STHU_05390), STHU_05400, STHU_23330.
3) 3-Ketoglutaryl-[acp] methyl ester => 3-Hydroxyglutaryl-[acp] methyl ester. 3-Ketoglutaryl-[acp] methyl ester + NADPH + H+ <=> 3-Hydroxyglutaryl-[acp] methyl ester + NADP+ (R10116, EC 1.1.1.100). Catalysed by 3-oxoacyl-[acyl-carrier protein] reductase: STHU_01580, fabG_1 (STHU_05410), STHU_07090, STHU_11890, STHU_13940, STHU_16040, STHU_16200, STHU_19200, fabG_2 (STHU_23310), STHU_36030, fabG_4 (STHU_42150), fabG_5 (STHU_45740), STHU_46180, STHU_46190, STHU_50590, STHU_51030.
4) 3-Hydroxyglutaryl-[acp] methyl ester => Enoylglutaryl-[acp] methyl ester. 3-Hydroxyglutaryl-[acp] methyl ester <=> Enoylglutaryl-[acp] methyl ester + H2O (R10117, EC 4.2.1.59). Catalysed by 3-hydroxyacyl-[acyl-carrier-protein] dehydratase: STHU_05380, fabZ (STHU_26660).
5) Enoylglutaryl-[acp] methyl ester => Glutaryl-[acp] methyl ester. Enoylglutaryl-[acp] methyl ester + NADPH + H+ <=> Glutaryl-[acp] methyl ester + NADP+ (R10118, EC 1.3.1.10). Catalysed by enoyl-[acyl-carrier protein] reductase I: fabI-2 (STHU_04230).
6) Glutaryl-[acp] methyl ester => 3-Ketopimeloyl-[acp] methyl ester. Glutaryl-[acp] methyl ester + Malonyl-[acyl-carrier protein] <=> 3-Ketopimeloyl-[acp] methyl ester + CO2 + Acyl-carrier protein (R10119, EC 2.3.1.179). Catalysed by 3-oxoacyl-[acyl-carrier-protein] synthase II: fabF, STHU_05400, STHU_23330.
7) 3-Ketopimeloyl-[acp] methyl ester => 3-Hydroxypimeloyl-[acp] methyl ester. 3-Ketopimeloyl-[acp] methyl ester + NADPH + H+ <=> 3-Hydroxypimeloyl-[acp] methyl ester + NADP+ (R10120, EC 1.1.1.100). Catalysed by 3-oxoacyl-[acyl-carrier protein] reductase: STHU_01580, fabG_1, STHU_07090, STHU_11890, STHU_13940, STHU_16040, STHU_16200, STHU_19200, fabG_2, STHU_36030, fabG_4, fabG_5, STHU_46180, STHU_46190, STHU_50590, STHU_51030.
8) 3-Hydroxypimeloyl-[acp] methyl ester => Enoylpimeloyl-[acp] methyl ester. 3-Hydroxypimeloyl-[acp] methyl ester <=> Enoylpimeloyl-[acp] methyl ester + H2O (R10121, EC 4.2.1.59). Catalysed by 3-hydroxyacyl-[acyl-carrier-protein] dehydratase: STHU_05380, fabZ.
9) Enoylpimeloyl-[acp] methyl ester => Pimeloyl-[acyl-carrier protein] methyl ester. Enoylpimeloyl-[acp] methyl ester + NADPH + H+ <=> Pimeloyl-[acyl-carrier protein] methyl ester + NADP+ (R10122, EC 1.3.1.10). Catalysed by enoyl-[acyl-carrier protein] reductase I: fabI-2.
10) Pimeloyl-[acyl-carrier protein] methyl ester => Pimeloyl-[acyl-carrier protein]. Reaction R09725. No gene is listed for this step.

[Further reactions]
- Pimeloyl-[acyl-carrier protein] => 8-Amino-7-oxononanoate. Pimeloyl-[acyl-carrier protein] + L-Alanine <=> 8-Amino-7-oxononanoate + Acyl-carrier protein + CO2 (R10124, EC 2.3.1.47). Catalysed by 8-amino-7-oxononanoate synthase: STHU_10710.
- Pimeloyl-CoA => 8-Amino-7-oxononanoate. Pimeloyl-CoA + L-Alanine <=> 8-Amino-7-oxononanoate + CoA + CO2 (R03210, EC 2.3.1.47). Catalysed by 8-amino-7-oxononanoate synthase: STHU_10710.
- Biotin => Biotinyl-5'-AMP. ATP + Biotin <=> Diphosphate + Biotinyl-5'-AMP (R01074, EC 6.3.4.15). Catalysed by BirA family transcriptional regulator, biotin operon repressor / biotin---[acetyl-CoA-carboxylase] ligase: STHU_26930.
- Biotinyl-5'-AMP => Holo-[carboxylase]. Biotinyl-5'-AMP + Apo-[carboxylase] <=> AMP + Holo-[carboxylase] (R05145, EC 6.3.4.15). Catalysed by BirA family transcriptional regulator, biotin operon repressor / biotin---[acetyl-CoA-carboxylase] ligase: STHU_26930.
- Biotin sulfoxide => Biotin. Biotin sulfoxide + NADPH + H+ <=> Biotin + NADP+ + H2O (R10127, EC 1.-.-.-). Catalysed by biotin/methionine sulfoxide reductase: bisC_1 (STHU_04250), bisC_2 (STHU_13590), STHU_45680.

The pathway described above: Biotin metabolism - Allostella humosa
KEGG pathway shum00780
Class: Metabolism > Metabolism of cofactors and vitamins
